L-phenylalanine biosynthesis in Eggerthella guodeyinii

Class: Amino-acid biosynthesis. Proteins placed by automatic annotation (unreviewed entries).

Sub-pathway: phenylpyruvate from prephenate
Step 1 of 1: prephenate dehydratase (EC 4.2.1.51). Genes: pheA (GJG86_12425, A0A6N7RPS6)
  prephenate + H(+) = 3-phenylpyruvate + CO2 + H2O [RHEA:21648]
